D-Amino acid metabolism - Arcobacter roscoffensis
KEGG pathway aros00470
Organism: Arcobacter roscoffensis (Prokaryotes > Bacteria > Campylobacterota > Arcobacter)
Projected from a reference pathway through KEGG orthologs, so not all of it need apply to this organism.
Class: Metabolism > Metabolism of other amino acids

## Reactions
* L-Arginine <=> D-Arginine (R00567, EC 5.1.1.10). Catalysed by amino-acid racemase: NJU99_06940.
* L-Alanine <=> D-Alanine (R00401, EC 5.1.1.1). Catalysed by alanine racemase: NJU99_04840, alr (NJU99_10625).
* D-Alanine => D-Alanyl-D-alanine. ATP + 2 D-Alanine <=> ADP + Orthophosphate + D-Alanyl-D-alanine (R01150, EC 6.3.2.4). Catalysed by D-alanine-D-alanine ligase: NJU99_04595.
* L-Glutamine <=> D-Glutamine (R00579, EC 5.1.1.10). Catalysed by amino-acid racemase: NJU99_06940.
* D-Glutamine => D-Glutamate. D-Glutamine + H2O <=> D-Glutamate + Ammonia (R01579, EC 3.5.1.2). Catalysed by glutaminase: NJU99_14860; phosphoribosylformylglycinamidine synthase subunit PurQ / glutaminase: purQ (NJU99_01460).
* D-Glutamate => UDP-N-acetylmuramoyl-L-alanyl-D-glutamate. ATP + UDP-N-acetylmuramoyl-L-alanine + D-Glutamate <=> ADP + Orthophosphate + UDP-N-acetylmuramoyl-L-alanyl-D-glutamate (R02783, EC 6.3.2.9). Catalysed by UDP-N-acetylmuramoylalanine--D-glutamate ligase: murD (NJU99_12455).
* L-Glutamate <=> D-Glutamate (R00260, EC 5.1.1.3). Catalysed by glutamate racemase: murI (NJU99_12980).
* L-Serine <=> D-Serine (R00589, EC 5.1.1.10). Catalysed by amino-acid racemase: NJU99_06940.
* L-Ornithine <=> D-Ornithine (R00672, EC 5.1.1.10). Catalysed by amino-acid racemase: NJU99_06940.
* D-Phenylalanine => Phenylpyruvate. D-Phenylalanine + H2O + Quinone <=> Phenylpyruvate + Ammonia + Hydroquinone (R01374, EC 1.4.5.1). Catalysed by D-amino-acid dehydrogenase: NJU99_04615, NJU99_10635.
* L-Cysteine <=> D-Cysteine (R00903, EC 5.1.1.10). Catalysed by amino-acid racemase: NJU99_06940.
* LL-2,6-Diaminoheptanedioate <=> meso-2,6-Diaminoheptanedioate (R02735, EC 5.1.1.7). Catalysed by diaminopimelate epimerase: dapF (NJU99_00860).
* meso-2,6-Diaminoheptanedioate => L-Lysine. meso-2,6-Diaminoheptanedioate <=> L-Lysine + CO2 (R00451, EC 4.1.1.20). Catalysed by diaminopimelate decarboxylase: lysA (NJU99_01520).
* L-Lysine <=> D-Lysine (R00460, EC 5.1.1.10). Catalysed by amino-acid racemase: NJU99_06940.
